Organism: Ascochyta rabiei. Proteins placed by automatic annotation (unreviewed entries).

Sub-pathway: CDP-diacylglycerol from sn-glycerol 3-phosphate
Step 3 of 3: phosphatidate cytidylyltransferase (EC 2.7.7.41). Genes: ST47_g10233 (A0A162VTY4)
  a 1,2-diacyl-sn-glycero-3-phosphate + CTP + H(+) = a CDP-1,2-diacyl-sn-glycerol + diphosphate [RHEA:16229]

Not placed at a step:
Other members. Genes: ST47_g2428 (A0A163JKD1)

Pathway: CDP-diacylglycerol biosynthesis (phospholipid metabolism) in Ascochyta rabiei.
